Organism: Corynebacterium lipophiloflavum DSM 44291. Proteins placed by automatic annotation (unreviewed entries).

Member: phosphatidylglycerol--prolipoprotein diacylglyceryl transferase (EC 2.5.1.145). Genes: lgt (HMPREF0298_1278, C0XS58)
  L-cysteinyl-[prolipoprotein] + a 1,2-diacyl-sn-glycero-3-phospho-(1'-sn-glycerol) = an S-1,2-diacyl-sn-glyceryl-L-cysteinyl-[prolipoprotein] + sn-glycerol 1-phosphate + H(+) [RHEA:56712]

Pathway: lipoprotein biosynthesis (diacylglyceryl transfer) (protein modification) in Corynebacterium lipophiloflavum DSM 44291.
